A KEGG organism pathway
Organism: Shewanella chilikensis (Prokaryotes > Bacteria > other Gammaproteobacteria > Shewanella)
The steps and any description are KEGG's general ones. This genome's genes are matched to them by orthology.

## Reaction sequence 1
1) L-Arginine => Agmatine. L-Arginine <=> Agmatine + CO2 (R00566, EC 4.1.1.19). Catalysed by arginine decarboxylase: speA (GII14_09710).
2) Agmatine => Putrescine. Agmatine + H2O <=> Putrescine + Urea (R01157, EC 3.5.3.11). Catalysed by agmatinase: speB (GII14_09720).
3) New starting compound: S-Adenosyl-L-methionine => S-Adenosylmethioninamine. S-Adenosyl-L-methionine + H+ <=> S-Adenosylmethioninamine + CO2 (R00178, EC 4.1.1.50). Catalysed by S-adenosylmethionine decarboxylase: GII14_09715.
4) S-Adenosylmethioninamine + Putrescine => Spermidine. S-Adenosylmethioninamine + Putrescine <=> 5'-Methylthioadenosine + Spermidine (R01920, EC 2.5.1.16). Catalysed by spermidine synthase: GII14_03845, speE (GII14_09705).

## Reaction sequence 2
1) L-Glutamate => L-Glutamyl 5-phosphate. ATP + L-Glutamate <=> ADP + L-Glutamyl 5-phosphate (R00239, EC 2.7.2.11). Catalysed by glutamate 5-kinase: proB (GII14_02980), proB (GII14_16325).
2) L-Glutamyl 5-phosphate => L-Glutamate 5-semialdehyde. L-Glutamate 5-semialdehyde + Orthophosphate + NADP+ <=> L-Glutamyl 5-phosphate + NADPH + H+ (R03313, EC 1.2.1.41). Catalysed by glutamate-5-semialdehyde dehydrogenase: GII14_02975, GII14_16320.
3) L-Glutamate 5-semialdehyde <=> (S)-1-Pyrroline-5-carboxylate. L-Glutamate 5-semialdehyde <=> (S)-1-Pyrroline-5-carboxylate + H2O (R03314). Non-enzymatic.
4) (S)-1-Pyrroline-5-carboxylate <=> L-Proline. L-Proline + NADP+ <=> (S)-1-Pyrroline-5-carboxylate + NADPH + H+ (R01251, EC 1.5.1.2). Catalysed by pyrroline-5-carboxylate reductase: GII14_16075.

## Reaction sequence 3
1) L-Proline => (S)-1-Pyrroline-5-carboxylate. L-Proline + Quinone <=> (S)-1-Pyrroline-5-carboxylate + Hydroquinone (R01253, EC 1.5.5.2). Catalysed by RHH-type transcriptional regulator, proline utilization regulon repressor / proline dehydrogenase / delta 1-pyrroline-5-carboxylate dehydrogenase: putA (GII14_03795).
2) (S)-1-Pyrroline-5-carboxylate <=> L-Glutamate 5-semialdehyde. L-Glutamate 5-semialdehyde <=> (S)-1-Pyrroline-5-carboxylate + H2O (R03314). Non-enzymatic.
3) L-Glutamate 5-semialdehyde => L-Glutamate. L-Glutamate 5-semialdehyde + NADP+ + H2O <=> L-Glutamate + NADPH + H+ (R13148, EC 1.2.1.88). Catalysed by RHH-type transcriptional regulator, proline utilization regulon repressor / proline dehydrogenase / delta 1-pyrroline-5-carboxylate dehydrogenase: putA.

## Reaction sequence 4 (genes listed for only part of it)
1) L-Arginine => N2-Succinyl-L-arginine. Succinyl-CoA + L-Arginine <=> CoA + N2-Succinyl-L-arginine (R00832, EC 2.3.1.109). Catalysed by arginine N-succinyltransferase: astA (GII14_03600).
2) N2-Succinyl-L-arginine => N2-Succinyl-L-ornithine. N2-Succinyl-L-arginine + 2 H2O <=> N2-Succinyl-L-ornithine + CO2 + 2 Ammonia (R04189, EC 3.5.3.23). Catalysed by succinylarginine dihydrolase: astB (GII14_08480).
3) N2-Succinyl-L-ornithine => N-Succinyl-L-glutamate 5-semialdehyde. Reaction R04217. No gene is listed for this step.
4) N-Succinyl-L-glutamate 5-semialdehyde => N-Succinyl-L-glutamate. N-Succinyl-L-glutamate 5-semialdehyde + NAD+ + H2O <=> N-Succinyl-L-glutamate + NADH + H+ (R05049, EC 1.2.1.71). Catalysed by succinylglutamic semialdehyde dehydrogenase: astD (GII14_03605).
5) N-Succinyl-L-glutamate => L-Glutamate. N-Succinyl-L-glutamate + H2O <=> L-Glutamate + Succinate (R00411, EC 3.5.1.96). Catalysed by succinylglutamate desuccinylase: astE (GII14_11815).

## Reaction sequence 5 (genes listed for only part of it)
1) Putrescine => gamma-L-Glutamylputrescine. Reaction R07414. No gene is listed for this step.
2) gamma-L-Glutamylputrescine => gamma-Glutamyl-gamma-aminobutyraldehyde. gamma-L-Glutamylputrescine + H2O + Oxygen <=> gamma-Glutamyl-gamma-aminobutyraldehyde + Ammonia + Hydrogen peroxide (R07415, EC 1.4.3.-). Catalysed by gamma-glutamylputrescine oxidase: GII14_16525, GII14_16570.
3) gamma-Glutamyl-gamma-aminobutyraldehyde => 4-(L-gamma-Glutamylamino)butanoate. gamma-Glutamyl-gamma-aminobutyraldehyde + NAD+ + H2O <=> 4-(L-gamma-Glutamylamino)butanoate + NADH + H+ (R07417, EC 1.2.1.99). Catalysed by 4-(gamma-glutamylamino)butanal dehydrogenase: GII14_16580. Alternatively: gamma-Glutamyl-gamma-aminobutyraldehyde + NADP+ + H2O <=> 4-(L-gamma-Glutamylamino)butanoate + NADPH + H+ (R07418, EC 1.2.1.99). Catalysed by 4-(gamma-glutamylamino)butanal dehydrogenase: GII14_16580.
4) 4-(L-gamma-Glutamylamino)butanoate => 4-Aminobutanoate. Reaction R07419. No gene is listed for this step.

## Further reactions
* (S)-1-Pyrroline-5-carboxylate <=> L-Proline. L-Proline + NAD+ <=> (S)-1-Pyrroline-5-carboxylate + NADH + H+ (R01248, EC 1.5.1.2). Catalysed by pyrroline-5-carboxylate reductase: GII14_16075.
* L-Ornithine => Putrescine. L-Ornithine <=> Putrescine + CO2 (R00670, EC 4.1.1.17). Catalysed by ornithine decarboxylase: speF (GII14_01465), GII14_01740.
* Putrescine => N-Acetylputrescine. Acetyl-CoA + Putrescine <=> CoA + N-Acetylputrescine (R01154, EC 2.3.1.57). Catalysed by diamine N-acetyltransferase: speG (GII14_00105).
* Putrescine => 4-Aminobutyraldehyde. Putrescine + Pyruvate <=> 4-Aminobutyraldehyde + L-Alanine (R08714, EC 2.6.1.113). Catalysed by putrescine---pyruvate transaminase: GII14_16550.
* L-Glutamate 5-semialdehyde => L-Glutamate. L-Glutamate 5-semialdehyde + NAD+ + H2O <=> L-Glutamate + NADH + H+ (R00245, EC 1.2.1.88). Catalysed by RHH-type transcriptional regulator, proline utilization regulon repressor / proline dehydrogenase / delta 1-pyrroline-5-carboxylate dehydrogenase: putA.
* (S)-1-Pyrroline-5-carboxylate => L-Glutamate. (S)-1-Pyrroline-5-carboxylate + NAD+ + 2 H2O <=> L-Glutamate + NADH + H+ (R00707, EC 1.2.1.88). Catalysed by RHH-type transcriptional regulator, proline utilization regulon repressor / proline dehydrogenase / delta 1-pyrroline-5-carboxylate dehydrogenase: putA.
* L-1-Pyrroline-3-hydroxy-5-carboxylate => Hydroxyproline. Hydroxyproline + NAD+ <=> L-1-Pyrroline-3-hydroxy-5-carboxylate + NADH + H+ (R03291, EC 1.5.1.2). Catalysed by pyrroline-5-carboxylate reductase: GII14_16075.
* L-1-Pyrroline-3-hydroxy-5-carboxylate => Hydroxyproline. Hydroxyproline + NADP+ <=> L-1-Pyrroline-3-hydroxy-5-carboxylate + NADPH + H+ (R03293, EC 1.5.1.2). Catalysed by pyrroline-5-carboxylate reductase: GII14_16075.
* L-4-Hydroxyglutamate semialdehyde => L-erythro-4-Hydroxyglutamate. L-erythro-4-Hydroxyglutamate + NADH + H+ <=> L-4-Hydroxyglutamate semialdehyde + NAD+ + H2O (R05051, EC 1.2.1.88). Catalysed by RHH-type transcriptional regulator, proline utilization regulon repressor / proline dehydrogenase / delta 1-pyrroline-5-carboxylate dehydrogenase: putA.
* L-erythro-4-Hydroxyglutamate => (4R)-4-Hydroxy-2-oxoglutarate. L-erythro-4-Hydroxyglutamate + 2-Oxoglutarate <=> (4R)-4-Hydroxy-2-oxoglutarate + L-Glutamate (R05052, EC 2.6.1.1). Catalysed by aspartate aminotransferase: GII14_10665, GII14_11635.
* L-1-Pyrroline-3-hydroxy-5-carboxylate => L-erythro-4-Hydroxyglutamate. L-1-Pyrroline-3-hydroxy-5-carboxylate + NAD+ + 2 H2O <=> L-erythro-4-Hydroxyglutamate + NADH + H+ (R04444, EC 1.2.1.88). Catalysed by RHH-type transcriptional regulator, proline utilization regulon repressor / proline dehydrogenase / delta 1-pyrroline-5-carboxylate dehydrogenase: putA.
* L-1-Pyrroline-3-hydroxy-5-carboxylate => L-erythro-4-Hydroxyglutamate. L-1-Pyrroline-3-hydroxy-5-carboxylate + NADP+ + 2 H2O <=> L-erythro-4-Hydroxyglutamate + NADPH + H+ (R04445, EC 1.2.1.88). Catalysed by RHH-type transcriptional regulator, proline utilization regulon repressor / proline dehydrogenase / delta 1-pyrroline-5-carboxylate dehydrogenase: putA.
* Peptide => L-Proline. Peptide + H2O <=> L-Proline + Peptide (R00135, EC 3.4.11.5). Catalysed by proline iminopeptidase: GII14_20485.

Name of this pathway: Arginine and proline metabolism - Shewanella chilikensis
KEGG pathway schk00330
Class: Metabolism > Amino acid metabolism

## Modules complete in this genome
* Polyamine biosynthesis, arginine => agmatine => putrescine => spermidine (M00133)
* Proline biosynthesis, glutamate => proline (M00015)
* Proline degradation, proline => glutamate (M00970)
